PlantSEED subsystem: Fatty acid biosynthesis (mitochondrial)

Organism: Ricinus communis. PlantSEED functional roles with their genes and reactions; genes were assigned by protein similarity to curated Arabidopsis enzymes.

Malonyl CoA-acyl carrier protein transacylase (EC 2.3.1.39)
  genes: 30113.m001448
  H+ + Malonyl-CoA + ACP <=> CoA + Malonyl-acyl-carrierprotein-
3-oxoacyl-[acyl-carrier-protein] synthase, KASII (EC 2.3.1.179)
  genes: 29739.m003711
  2 H+ + Malonyl-CoA + Palmitoyl-ACP <=> CoA + CO2 + 3-Oxostearoyl-[acp]

Class: Fatty acids

MetaCyc pathways covered: fatty acid biosynthesis (plant mitochondria)